# mRNA surveillance pathway - Plasmodium yoelii
KEGG pathway pyo03015
Organism: Plasmodium yoelii (Eukaryotes > Protists > Alveolates > Apicomplexans)
Genes are placed on KEGG's reference pathway by orthology. The organism may not use every step.
Class: Genetic Information Processing > Translation

[Interactions and regulation (reference wiring, genes placed by orthology)]
- PY17X_1306200 [CPSF3] binds the complex of PY17X_1459600 [WDR82] + PY17X_1030700 [PPP1C].
- PY17X_0716700 [MSI] binds PY17X_1441700 [PABPC].
- PY17X_0309700 [ETF1] binds the complex of PY17X_1206900 [UPF1] + PY17X_0829900 [UPF2] + PY17X_1347600 [UPF3].
- The complex of PY17X_1206900 [UPF1] + PY17X_0829900 [UPF2] + PY17X_1347600 [UPF3] binds PY17X_0926900 [ERF3].
- PY17X_0926900 [ERF3] binds PY17X_1441700 [PABPC].

[Genes]
- PY17X_0717700: nuclear cap-binding protein subunit 2, putative [K12883]
- PY17X_1347600: uncharacterized protein [K14328]
- PY17X_1038600: RNA-binding protein 8A, putative [K12876]
- PY17X_0625400: mago nashi protein homologue, putative [K12877]
- PY17X_0524500: eukaryotic initiation factor 4A-III, putative [K13025; EC 5.6.2.7]
- PY17X_1233900: RNA and export factor binding protein, putative [K12881]
- PY17X_1326500: ATP-dependent RNA helicase DBP5, putative [K18655; EC 5.6.2.7]
- PY17X_0307400: ATP-dependent RNA helicase UAP56, putative [K12812; EC 5.6.2.7]
- PY17X_0610000: mago-binding protein, putative [K14294]
- PY17X_0411600: uncharacterized protein [K13171]
- PY17X_0828100: polyadenylate-binding protein 2 [K14396]
- PY17X_0205800: cleavage and polyadenylation specificity factor subunit 5, putative [K14397]
- PY17X_1125900: poly(A) polymerase PAP, putative [K14376; EC 2.7.7.19]
- PY17X_0709400: pre-mRNA cleavage complex II protein [K14399; EC 2.7.1.78]
- PY17X_1306200: cleavage and polyadenylation specificity factor subunit 3, putative [K14403; EC 3.1.27.-]
- PY17X_1459600: WD repeat-containing protein 82, putative [K14962]
- PY17X_1030700: serine/threonine protein phosphatase PP1, putative [K06269; EC 3.1.3.16]
- PY17X_1120800: cleavage stimulation factor subunit 1, putative [K14406]
- PY17X_0716700: RNA-binding protein, putative [K14411]
- PY17X_1441700: uncharacterized protein [K13126]
- PY17X_0309700: peptide chain release factor subunit 1, putative [K03265]
- PY17X_0926900: elongation factor Tu [K03267]
- PY17X_1206900: nonsense mRNA reducing factor 1 [K14326; EC 5.6.2.5, 5.6.2.3]
- PY17X_0829900: armadillo repeat protein, putative [K14327]
- PY17X_0829500: protein phosphatase-beta, putative [K04382; EC 3.1.3.16]
- PY17X_1134200: uncharacterized protein [K11583]
- PY17X_0622300: uncharacterized protein [K06965]
